Starch and sucrose metabolism - Brucella suis 1330
KEGG pathway bsi00500
Organism: Brucella suis 1330 (Prokaryotes > Bacteria > Alphaproteobacteria > Brucella)
The steps and any description are KEGG's general ones. This genome's genes are matched to them by orthology.
Class: Metabolism > Carbohydrate metabolism

Reactions
  D-Glucose 1-phosphate => UDP-glucose. UTP + D-Glucose 1-phosphate <=> Diphosphate + UDP-glucose (R00289, EC 2.7.7.9). Catalysed by UTP--glucose-1-phosphate uridylyltransferase: galU (BS1330_II0071).
  D-Glucose 1-phosphate <=> D-Glucose 6-phosphate (R08639, EC 5.4.2.2). Catalysed by phosphoglucomutase: pgm (BS1330_I0058).
  D-Glucose 1-phosphate => CDP-glucose. CTP + D-Glucose 1-phosphate <=> Diphosphate + CDP-glucose (R00956, EC 2.7.7.33). Catalysed by glucose-1-phosphate cytidylyltransferase: BS1330_II0436.
  D-Glucose => D-Glucose 6-phosphate. ATP + D-Glucose <=> ADP + D-Glucose 6-phosphate (R00299, EC 2.7.1.2). Catalysed by glucokinase: glk (BS1330_II1041).
  D-Glucose 6-phosphate <=> D-Fructose 6-phosphate (R00771, EC 5.3.1.9). Catalysed by glucose-6-phosphate isomerase: pgi (BS1330_I0286).
  D-Fructose => D-Fructose 6-phosphate. ATP + D-Fructose <=> ADP + D-Fructose 6-phosphate (R00760, EC 2.7.1.4). Catalysed by fructokinase: cscK (BS1330_I0115).

Compounds on the reference map, across all species
UDP-glucose; D-Glucose; D-Fructose 6-phosphate; Sucrose; D-Glucose 6-phosphate; D-Fructose; D-Glucose 1-phosphate; Cellobiose; Maltose; Isomaltose; Starch; Dextran; GDP-glucose; ADP-glucose; CDP-glucose; beta-D-Glucose 1-phosphate; alpha,alpha'-Trehalose 6-phosphate; Amylose; Dextrin; Cellulose; beta-D-Glucoside; 1,3-beta-D-Glucan; Cyclomaltodextrin; alpha,alpha-Trehalose; alpha-D-Glucose 1,6-bisphosphate; Levanbiose; Cellodextrin; Maltodextrin; Sucrose 6'-phosphate; Maltose 6'-phosphate; (2,1-beta-D-Fructosyl)n; 6-Phospho-beta-D-glucosyl-(1,4)-D-glucose; 3-Ketosucrose; Levan; 1-alpha-D-[(1->4)-alpha-D-Glucosyl](n-1)-alpha-D-glucopyranoside; Sucrose 6-phosphate; alpha-Maltose 1-phosphate

Related pathways
  Glycolysis / Gluconeogenesis; Amino sugar and nucleotide sugar metabolism
